Organism: Ceratocystis fimbriata CBS 114723. Proteins placed by automatic annotation (unreviewed entries).

Member: thymidylate synthase (EC 2.1.1.45). Genes: CDC21 (CFIMG_005131RA, A0A2C5WXB0)
  dUMP + (6R)-5,10-methylene-5,6,7,8-tetrahydrofolate = 7,8-dihydrofolate + dTMP [RHEA:12104]

Pathway: dTTP biosynthesis (pyrimidine metabolism) in Ceratocystis fimbriata CBS 114723.
